L-arginine biosynthesis in Pseudoxanthomonas spadix BD-a59

Class: Amino-acid biosynthesis. Proteins placed by automatic annotation (unreviewed entries).

Sub-pathway: N(2)-acetyl-L-ornithine from L-glutamate
Step 2 of 4: acetylglutamate kinase (EC 2.7.2.8). Genes: DSC_08085 (G7UUH7)
  N-acetyl-L-glutamate + ATP = N-acetyl-L-glutamyl 5-phosphate + ADP [RHEA:14629]
Step 3 of 4: N-acetyl-gamma-glutamyl-phosphate reductase (EC 1.2.1.38). Genes: argC (DSC_08090, G7UUH8)
  N-acetyl-L-glutamate 5-semialdehyde + phosphate + NADP(+) = N-acetyl-L-glutamyl 5-phosphate + NADPH + H(+) [RHEA:21588]
Step 4 of 4: acetylornithine transaminase (EC 2.6.1.11). Genes: argD (DSC_13625, G7UTC3)
  N(2)-acetyl-L-ornithine + 2-oxoglutarate = N-acetyl-L-glutamate 5-semialdehyde + L-glutamate [RHEA:18049]

Sub-pathway: carbamoyl phosphate from bicarbonate
Step 1 of 1: carbamoyl-phosphate synthase (glutamine-hydrolyzing) (EC 6.3.5.5). Genes: carA (DSC_08720, G7UVS5)
  hydrogencarbonate + L-glutamine + 2 ATP + H2O = carbamoyl phosphate + L-glutamate + 2 ADP + phosphate + 2 H(+) [RHEA:18633]
  L-glutamine + H2O = L-glutamate + NH4(+) [RHEA:15889]
Step 1 of 1: carbamoyl-phosphate synthase (glutamine-hydrolyzing) (EC 6.3.5.5); carbamoyl-phosphate synthase (ammonia) (EC 6.3.4.16). Genes: carB (DSC_08730, G7UVS7)
  hydrogencarbonate + L-glutamine + 2 ATP + H2O = carbamoyl phosphate + L-glutamate + 2 ADP + phosphate + 2 H(+) [RHEA:18633]
  hydrogencarbonate + NH4(+) + 2 ATP = carbamoyl phosphate + 2 ADP + phosphate + 2 H(+) [RHEA:18029]

Sub-pathway: L-arginine from L-ornithine and carbamoyl phosphate
Step 3 of 3: argininosuccinate lyase (EC 4.3.2.1). Genes: argH (DSC_08095, G7UUH9)
  2-(N(omega)-L-arginino)succinate = fumarate + L-arginine [RHEA:24020]

Not placed at a step:
Member: N-acetylornithine carbamoyltransferase (EC 2.1.3.9). Genes: argF' (DSC_08070, G7UUH4)
  N(2)-acetyl-L-ornithine + carbamoyl phosphate = N(2)-acetyl-L-citrulline + phosphate + H(+) [RHEA:18609]
Member. Genes: argE' (DSC_08080, G7UUH6)
  N(2)-acetyl-L-citrulline + H2O = L-citrulline + acetate [RHEA:61092]
Other members. Genes: DSC_08075 (G7UUH5)
